EMBL GEMs Helicobacter muridarum ST1: Anaplerotic Reactions
Organism: Helicobacter muridarum ST1
3 reactions and 2 genes.
The model file names no subsystems; reactions are grouped by the subsystem or pathway that their identifiers have in BiGG, VMH, KEGG or MetaCyc, so a group may be only a fragment of its pathway.

- H2O + Diphosphate -> H+ + 2 Phosphate in the cytosol. Inorganic diphosphatase (EC 3.6.1.1), encoded by WP_034557850.1.
- H2O + Inorganic triphosphate -> H+ + Phosphate + Diphosphate in the cytosol. Inorganic triphosphatase (EC 3.6.1.25), encoded by WP_034557850.1.
- CO2 + H2O + Phosphoenolpyruvate -> H+ + Oxaloacetate + Phosphate in the cytosol. Phosphoenolpyruvate carboxylase (EC 4.1.1.31), encoded by WP_052089690.1.